L-leucine biosynthesis in Aspergillus alliaceus

Class: Amino-acid biosynthesis. Proteins placed by automatic annotation (unreviewed entries).

Sub-pathway: L-leucine from 3-methyl-2-oxobutanoate
Step 2 of 4: 3-isopropylmalate dehydratase (EC 4.2.1.33). Genes: LEU1 (ETB97_010519, A0A8H6E893)
  (2R,3S)-3-isopropylmalate = (2S)-2-isopropylmalate [RHEA:32287]
Step 3 of 4: 3-isopropylmalate dehydrogenase (EC 1.1.1.85). Genes: LEU2 (ETB97_010906, A0A5N6GAM0), ETB97_004451 (A0A5N7CIJ2)
  (2R,3S)-3-isopropylmalate + NAD(+) = 4-methyl-2-oxopentanoate + CO2 + NADH [RHEA:32271]
